Organism: Mycobacterium botniense. Proteins placed by automatic annotation (unreviewed entries).

Sub-pathway: pyridoxine 5'-phosphate from D-erythrose 4-phosphate
Step 3 of 5: phosphoserine transaminase (EC 2.6.1.52). Genes: serC (MBOT_21480, A0A7I9XYJ1)
  O-phospho-L-serine + 2-oxoglutarate = 3-phosphooxypyruvate + L-glutamate [RHEA:14329]
  4-(phosphooxy)-L-threonine + 2-oxoglutarate = (R)-3-hydroxy-2-oxo-4-phosphooxybutanoate + L-glutamate [RHEA:16573]

Pathway: pyridoxine 5'-phosphate biosynthesis (cofactor biosynthesis) in Mycobacterium botniense.
